Organism: Sphingomonas parapaucimobilis NBRC 15100. Proteins placed by automatic annotation (unreviewed entries).

Member: UDP-N-acetylglucosamine diphosphorylase (EC 2.7.7.23); glucosamine-1-phosphate N-acetyltransferase (EC 2.3.1.157). Genes: glmU (SP5_068_00140, A0A0A1W943)
  N-acetyl-alpha-D-glucosamine 1-phosphate + UTP + H(+) = UDP-N-acetyl-alpha-D-glucosamine + diphosphate [RHEA:13509]
  alpha-D-glucosamine 1-phosphate + acetyl-CoA = N-acetyl-alpha-D-glucosamine 1-phosphate + CoA + H(+) [RHEA:13725]

Pathway: LPS lipid A biosynthesis (bacterial outer membrane biogenesis) in Sphingomonas parapaucimobilis NBRC 15100.
